Organism: Homo sapiens
Evidence: text mining, prediction, high-throughput screens or automatic expansion of pathway diagrams; not curated as such by hand

Text-mined or predicted regulation:
Transcription factors without a cited paper, each regulates transcription of [this gene product]: E2F4 [ARACNe-GTEx, PAZAR, DoRothEA confidence D]; EGR1 [PAZAR, ReMap, DoRothEA confidence B]; ELK1 [HOCOMOCO, ReMap, DoRothEA confidence C]; ETS1 [PAZAR, DoRothEA confidence D]; FOS [JASPAR, PAZAR, DoRothEA confidence C]; MYC [RegNetwork, TRED, DoRothEA confidence D]; MYNN, NFYB, ZBED1, ZBTB11 [ReMap, DoRothEA confidence D]; SMARCB1, TFAP2A, ZBTB7A [ENCODE-proximal]; TFAP2C [ENCODE-proximal, PAZAR, DoRothEA confidence D]

Target: FKBP2
Identifier: P26885
Protein name: Peptidyl-prolyl cis-trans isomerase FKBP2